Organism: Pseudoalteromonas amylolytica. Proteins placed by automatic annotation (unreviewed entries).

Member: preQ1 synthase (EC 1.7.1.13). Genes: queF (BET10_18140, A0A1S1MUW7)
  7-aminomethyl-7-carbaguanine + 2 NADP(+) = 7-cyano-7-carbaguanine + 2 NADPH + 3 H(+) [RHEA:13409]
Member: tRNA-guanosine(34) preQ1 transglycosylase (EC 2.4.2.29). Genes: tgt (BET10_15665, A0A1S1MW09)
  7-aminomethyl-7-carbaguanine + guanosine(34) in tRNA = 7-aminomethyl-7-carbaguanosine(34) in tRNA + guanine [RHEA:24104]
Member: S-adenosylmethionine:tRNA ribosyltransferase-isomerase (EC 2.4.99.17). Genes: queA (BET10_15670, A0A1S1MS38)
  7-aminomethyl-7-carbaguanosine(34) in tRNA + S-adenosyl-L-methionine = epoxyqueuosine(34) in tRNA + adenine + L-methionine + 2 H(+) [RHEA:32155]
Member: epoxyqueuosine reductase (EC 1.17.99.6). Genes: queG (BET10_06400, A0A1S1MXP0)
  epoxyqueuosine(34) in tRNA + AH2 = queuosine(34) in tRNA + A + H2O [RHEA:32159]

Pathway: tRNA-queuosine biosynthesis (trna modification) in Pseudoalteromonas amylolytica.
